Pathway: Sulfur metabolism - Marivirga salinarum
KEGG pathway msaa00920
Organism: Marivirga salinarum (Prokaryotes > Bacteria > Bacteroidota > Marivirga)
Genes are placed on KEGG's reference pathway by orthology. The organism may not use every step.
Only part of this genome's gene assignments is listed here.
Class: Metabolism > Energy metabolism

Sulfur is an essential element for life and the metabolism of organic sulfur compounds plays an important role in the global sulfur cycle. Sulfur occurs in various oxidation states ranging from +6 in sulfate to -2 in sulfide (H2S). Sulfate reduction can occur in both an energy consuming assimilatory pathway and an energy producing dissimilatory pathway. The assimilatory pathway, which is found in a wide range of organisms, produces reduced sulfur compounds for the biosynthesis of S-containing amino acids and does not lead to direct excretion of sulfide. In the dissimilatory pathway, which is restricted to obligatory anaerobic bacterial and archaeal lineages, sulfate (or sulfur) is the terminal electron acceptor of the respiratory chain producing large quantities of inorganic sulfide. Both pathways start from the activation of sulfate by reaction with ATP to form adenylyl sulfate (APS). In the assimilatory pathway APS is converted to 3'-phosphoadenylyl sulfate (PAPS) and then reduced to sulfite, and sulfite is further reduced to sulfide by the assimilatory sulfite reductase. In the dissimilatory pathway APS is directly reduced to sulfite, and sulfite is further reduced to sulfide by the dissimilatory sulfite reductase. The capacity for oxidation of sulfur is quite widespread among bacteria and archaea, comprising phototrophs and chemolithoautotrophs. The SOX (sulfur-oxidation) system is a well-known sulfur oxidation pathway and is found in both photosynthetic and non-photosynthetic sulfur-oxidizing bacteria. Green sulfur bacteria and purple sulfur bacteria carry out anoxygenic photosynthesis with reduced sulfur compounds such as sulfide and elemental sulfur, as well as thiosulfate (in some species with the SOX system), as the electron donor for photoautotrophic growth. In some chemolithoautotrophic sulfur oxidizers (such as Thiobacillus denitrificans), it has been suggested that dissimilatory sulfur reduction enzymes operate in the reverse direction, forming a sulfur oxidation pathway from sulfite to APS and then to sulfate.

Reactions:
Sulfate <=> Adenylyl sulfate. ATP + Sulfate <=> Diphosphate + Adenylyl sulfate (R00529, EC 2.7.7.4). Catalysed by sulfate adenylyltransferase subunit 1: cysN (QYS49_04290); sulfate adenylyltransferase subunit 2: cysD (QYS49_04295).
Adenylyl sulfate => 3'-Phosphoadenylyl sulfate. ATP + Adenylyl sulfate <=> ADP + 3'-Phosphoadenylyl sulfate (R00509, EC 2.7.1.25). Catalysed by adenylylsulfate kinase: cysC (QYS49_33285).
L-Serine => O-Acetyl-L-serine. L-Serine + Acetyl-CoA <=> O-Acetyl-L-serine + CoA (R00586, EC 2.3.1.30). Catalysed by serine O-acetyltransferase: epsC (QYS49_24505).
Thiosulfate => Tetrathionate. 2 Thiosulfate + 2 Ferricytochrome c <=> Tetrathionate + 2 Ferrocytochrome c (R00029, EC 1.8.2.2). Catalysed by thiosulfate dehydrogenase: QYS49_35680.
3'-Phosphoadenylyl sulfate => Adenylyl sulfate. 3'-Phosphoadenylyl sulfate + H2O <=> Adenylyl sulfate + Orthophosphate (R00508, EC 3.1.3.7). Catalysed by 3'(2'), 5'-bisphosphate nucleotidase: cysQ (QYS49_33280).
L-Homoserine => O-Succinyl-L-homoserine. Succinyl-CoA + L-Homoserine <=> CoA + O-Succinyl-L-homoserine (R01777, EC 2.3.1.46). Catalysed by homoserine O-acetyltransferase/O-succinyltransferase: metX (QYS49_38880).
